MapMan bin: RNA processing > RNA 3'-end processing > mRNA polyadenylation > Cleavage and Polyadenylation Specificity Factor (CPSF) complex > phosphatase component Ssu72
Species: Cucumis sativus L.
Database: MapMan bin assignment (PLAZA 5.0)
Identifier: 16.3.1.2.10
Parent bin: RNA processing > RNA 3'-end processing > mRNA polyadenylation > Cleavage and Polyadenylation Specificity Factor (CPSF) complex

Genes assigned to this bin (1):
- CsaV3_1G004910
